beta-Alanine metabolism in Succinatimonas sp. UBA2849 & sp. CAG:777 (metagenomic species pangenome msp_0656)
Subsystem of Gut microbiome atlas model msp_0656, a genome-scale metabolic model of Succinatimonas sp. UBA2849 & sp. CAG:777 (metagenomic species pangenome msp_0656). It holds 5 reactions.
The model file names no subsystems; reactions are grouped by the subsystem or pathway that their identifiers have in BiGG, VMH, KEGG or MetaCyc, so a group may be only a fragment of its pathway.

reaction | equation | compartment | EC | gene rule | PMID
rxn00346: L-Aspartate 1-carboxy-lyase | L-Aspartate + H+ -> CO2 + beta-Alanine | cytosol | 4.1.1.11, 4.1.1.15 | - | -
rxn00659: L-Lysine:beta-alanine ligase (AMP-forming) | ATP + L-Lysine + beta-Alanine -> PPi + AMP + beta-Alanyl-L-lysine | cytosol | 6.3.2.11 | - | -
rxn00661: L-Arginine:beta-alanine ligase (AMP-forming) | ATP + L-Arginine + beta-Alanine -> PPi + AMP + beta-Alanyl-L-arginine | cytosol | 6.3.2.11 | - | -
rxn01791: (R)-Pantoate:beta-alanine ligase (AMP-forming) | ATP + beta-Alanine + Pantoate -> PPi + AMP + PAN | cytosol | 6.3.2.1 | - | -
rxn00673: Propanoyl-CoA:(acceptor) 2,3-oxidoreductase | Acrylyl-CoA + FADH2 -> FAD + Propionyl-CoA | cytosol | 1.3.99.3 | - | -